Nucleotide excision repair - Pseudomonas azerbaijanorientalis
KEGG pathway paze03420
Organism: Pseudomonas azerbaijanorientalis (Prokaryotes > Bacteria > other Gammaproteobacteria > Pseudomonas)
Derived from the reference map by orthology, which does not show that the pathway is active here.
Class: Genetic Information Processing > Replication and repair

Nucleotide excision repair (NER) is a mechanism to recognize and repair bulky DNA damage caused by compounds, environmental carcinogens, and exposure to UV-light. In humans hereditary defects in the NER pathway are linked to at least three diseases: xeroderma pigmentosum (XP), Cockayne syndrome (CS), and trichothiodystrophy (TTD). The repair of damaged DNA involves at least 30 polypeptides within two different sub-pathways of NER known as transcription-coupled repair (TCR-NER) and global genome repair (GGR-NER). TCR refers to the expedited repair of lesions located in the actively transcribed strand of genes by RNA polymerase II (RNAP II). In GGR-NER the first step of damage recognition involves XPC-hHR23B complex together with XPE complex (in prokaryotes, uvrAB complex). The following steps of GGR-NER and TCR-NER are similar.

Genes
mfd (KSS91_09245): transcription-repair coupling factor [K03723; EC 5.6.2.4]
uvrA (KSS91_25795): excinuclease ABC subunit UvrA [K03701]
uvrB (KSS91_09570): excinuclease ABC subunit UvrB [K03702]
uvrC (KSS91_13035): excinuclease ABC subunit UvrC [K03703]
uvrD (KSS91_00425): DNA helicase II [K03657; EC 5.6.2.4]
polA (KSS91_01045): DNA polymerase I [K02335; EC 2.7.7.7]
ligA (KSS91_08985): NAD-dependent DNA ligase LigA [K01972; EC 6.5.1.2]
ligB (KSS91_26890): NAD-dependent DNA ligase LigB [K01972; EC 6.5.1.2]
KSS91_14055: ATP-dependent DNA helicase [K10844; EC 5.6.2.3]
